Pathway: Autophagy - other - Zea mays (maize)
KEGG pathway zma04136
Organism: Zea mays (maize) (Eukaryotes > Plants > Monocots > Grass family)
Derived from the reference map by orthology, which does not show that the pathway is active here.
Class: Cellular Processes > Transport and catabolism

Autophagy is a degradative pathway for the removal of cytoplasmic materials in eukaryotic cells, and is characterized by the formation of a double-membrane structure called the autophagosome, either in a housekeeping capacity or during stress and senescence. The process of autophagy could be divided into several stages: induction, vesicle nucleation, elongation and closure, and fusion and digestion. Most essential autophagic machineries are conserved throughout eukaryotes (see map04140 for animals and map04138 for fungi). This map is for other eukaryotes including plants and protists, where autophagy related genes (ATGs) play similar roles in the life cycle. However, autophagy has been relatively less studied in lower eukaryotes.

Interactions and regulation (reference wiring, genes placed by orthology):
  Key: -> activation, -| inhibition, => induced expression, =| repressed expression, --- binding, -+- dissociation, ..> indirect effect, -/- lost interaction, ... state change.
  100193091 [RAPTOR]/100275011 [RAPTOR]/103640651 [RAPTOR] --- 542211 [MTOR]
  542211 [MTOR] --- 100191700 [MLST8]
  the complex of 100193091 [RAPTOR]/100275011 [RAPTOR]/103640651 [RAPTOR] + 542211 [MTOR] + 100191700 [MLST8] -| the complex of 100382597 [ULK2]/103634282 [ULK2]/103641585 [ULK2] + 100193032 [ATG13] group (100193032 [ATG13], 100273282 [ATG13], 100275582 [ATG13], 100278308 [ATG13], 100279947 [ATG13], 103654631 [ATG13]) + 100383018 [ATG11]/103654871 [ATG11] + 100275976 [ATG101]/109939169 [ATG101] (phosphorylation)
  the complex of 100193091 [RAPTOR]/100275011 [RAPTOR]/103640651 [RAPTOR] + 542211 [MTOR] + 100191700 [MLST8] -> 100282177 [IGBP1]/100284627 [IGBP1]
  100282177 [IGBP1]/100284627 [IGBP1] -> 100191189 [PPP2C] group (100191189 [PPP2C], 100191902 [PPP2C], 100272642 [PPP2C], 100272765 [PPP2C], 100273101 [PPP2C], 100282302 [PPP2C], 100282834 [PPP2C], 100283820 [PPP2C], 100381284 [PPP2C], 103644573 [PPP2C])
  100191189 [PPP2C] group -| the complex of 100382597 [ULK2]/103634282 [ULK2]/103641585 [ULK2] + 100193032 [ATG13] group + 100383018 [ATG11]/103654871 [ATG11] + 100275976 [ATG101]/109939169 [ATG101] (dephosphorylation)
  100382597 [ULK2]/103634282 [ULK2]/103641585 [ULK2] -> 100193032 [ATG13] group
  100193032 [ATG13] group --- 100275976 [ATG101]/109939169 [ATG101]; 100383018 [ATG11]/103654871 [ATG11]
  100383018 [ATG11]/103654871 [ATG11] --- 100275976 [ATG101]/109939169 [ATG101]
  103653397 [PIK3C3] -> 1-Phosphatidyl-D-myo-inositol (phosphorylation)
  100240692 [ATG10L] -> 100240693 [ATG12]
  732728 [ATG5] --- 100240693 [ATG12]
  100282904 [ATG16L1] --- the complex of 100240693 [ATG12] + 732728 [ATG5]
  the complex of 100282904 [ATG16L1] + 100240693 [ATG12] + 732728 [ATG5] -> Atg8c group (Atg8c, 100240694 [GABARAP], 100240695 [GABARAP], 100240697 [GABARAP], 100240698 [GABARAP]) (indirect effect)
  the complex of 100282904 [ATG16L1] + 100240693 [ATG12] + 732728 [ATG5] -> 100240689 [ATG3] group (100240689 [ATG3], 103625959 [ATG3], 103637461 [ATG3], 103644423 [ATG3], 103648544 [ATG3])
  100240689 [ATG3] group -> Atg8c group
  100240690 [ATG4] group (100240690 [ATG4], 100240691 [ATG4], 103645145 [ATG4], 103645750 [ATG4]) -> Atg8c group
  100240690 [ATG4] group -| the complex of Atg8c group + Phosphatidylethanolamine
  100233231 [ATG7] -> 100240693 [ATG12]; Atg8c group

Genes:
  100191189: uncharacterized protein LOC100191189 [K04382; EC 3.1.3.16]
  100191700: uncharacterized protein LOC100191700 [K08266]
  100191902: uncharacterized protein LOC100191902 [K04382; EC 3.1.3.16]
  100193032: uncharacterized protein LOC100193032 [K08331]
  100193091: uncharacterized protein LOC100193091 [K07204]
  100233231: uncharacterized protein LOC100233231 [K08337]
  100240689: uncharacterized protein LOC100240689 [K08343]
  100240690: uncharacterized protein LOC100240690 [K08342; EC 3.4.22.-]
  100240691: uncharacterized protein LOC100240691 [K08342; EC 3.4.22.-]
  100240692: uncharacterized protein LOC100240692 isoform 1 [K17888]
  100240693: uncharacterized protein LOC100240693 [K08336]
  100240694: uncharacterized protein LOC100240694 [K08341]
  100240695: uncharacterized protein LOC100240695 [K08341]
  Atg8c (100240696): autophagy-related 8c [K08341]
  100240697: uncharacterized protein LOC100240697 [K08341]
  100240698: uncharacterized protein LOC100240698 [K08341]
  100272642: uncharacterized protein LOC100272642 [K04382; EC 3.1.3.16]
  100272765: putative serine/threonine protein phosphatase superfamily protein [K04382; EC 3.1.3.16]
  100273101: putative serine/threonine protein phosphatase superfamily protein [K04382; EC 3.1.3.16]
  100273282: uncharacterized protein LOC100273282 [K08331]
  100275011: uncharacterized protein LOC100275011 [K07204]
  100275582: uncharacterized protein LOC100275582 [K08331]
  100275976: uncharacterized protein LOC100275976 [K19730]
  100278308: uncharacterized protein LOC100278308 [K08331]
  100279118: uncharacterized protein LOC100279118 [K17908]
  100279947: uncharacterized protein LOC100279947 [K08331]
  100282177: PP2A regulatory subunit TAP46 [K17606]
  100282302: uncharacterized protein LOC100282302 [K04382; EC 3.1.3.16]
  100282834: PP2Ac-5 - Phosphatase 2A isoform 5 belonging to family 2 [K04382; EC 3.1.3.16]
  100282904: uncharacterized protein LOC100282904 [K17890]
  100283820: uncharacterized protein LOC100283820 [K04382; EC 3.1.3.16]
  100284627: PP2A regulatory subunit TAP46 [K17606]
  100381284: putative serine/threonine protein phosphatase superfamily protein [K04382; EC 3.1.3.16]
  100382597: uncharacterized protein LOC100382597 [K08269; EC 2.7.11.1]
  100383018: uncharacterized protein LOC100383018 [K08330]
  100502331: autophagy protein 9 [K17907]
  103625959: autophagy-related protein 3 [K08343]
  103627860: serine/threonine-protein kinase VPS15 isoform X1 [K08333; EC 2.7.11.1]
  103629977: autophagy-related protein 2 isoform X1 [K17906]
  103634282: serine/threonine-protein kinase ATG1c isoform X2 [K08269; EC 2.7.11.1]
  103636340: beclin-1-like protein isoform X1 [K08334]
  103637461: autophagy-related protein 3 [K08343]
  103640651: regulatory-associated protein of TOR 1 isoform X2 [K07204]
  103641585: serine/threonine-protein kinase ATG1c-like [K08269; EC 2.7.11.1]
  103644423: autophagy-related protein 3 [K08343]
  103644573: serine/threonine-protein phosphatase PP1 isozyme 1 [K04382; EC 3.1.3.16]
  103645145: cysteine protease ATG4B [K08342; EC 3.4.22.-]
  103645750: cysteine protease ATG4B-like [K08342; EC 3.4.22.-]
  103648544: autophagy-related protein 3 [K08343]
  103653397: phosphatidylinositol 3-kinase, root isoform [K00914; EC 2.7.1.137]
  103654173: serine/threonine-protein kinase VPS15 isoform X1 [K08333; EC 2.7.11.1]
  103654631: autophagy-related protein 13b [K08331]
  103654871: autophagy-related protein 11 [K08330]
  109939169: autophagy-related protein 101 isoform X1 [K19730]
  109942396: autophagy-related protein 2 [K17906]
  542211: uncharacterized protein LOC542211 [K07203; EC 2.7.11.1]
  732728: autophagy protein 5 [K08339]
  732797: beclin 1 protein [K08334]
